Glyoxylate cycle in Sphingopyxis lindanitolerans

Class: Carbohydrate metabolism. Proteins placed by automatic annotation (unreviewed entries).

Sub-pathway: (S)-malate from isocitrate
Step 2 of 2: malate synthase (EC 2.3.3.9). Genes: glcB (CVO77_05645, A0A2S8B6G6)
  glyoxylate + acetyl-CoA + H2O = (S)-malate + CoA + H(+) [RHEA:18181]
